Organism: Aegilops tauschii
Source: MapMan bin assignment (PLAZA 5.0)

Genes assigned to this bin (3):
- AET5Gv20704900
- AET7Gv21153800
- AET5Gv20153800

MapMan bin: Amino acid metabolism > degradation > aromatic amino acid > tyrosine > maleylacetoacetate isomerase
Identifier: 4.2.8.4.3
Parent bin: Amino acid metabolism > degradation > aromatic amino acid > tyrosine
